L-methionine biosynthesis via de novo pathway in Salinadaptatus halalkaliphilus

Class: Amino-acid biosynthesis. Proteins placed by automatic annotation (unreviewed entries).

Sub-pathway: L-homoserine from L-aspartate
Step 1 of 3: aspartate kinase (EC 2.7.2.4). Genes: D8Y22_06405 (A0A4S3TNE2)
  L-aspartate + ATP = 4-phospho-L-aspartate + ADP [RHEA:23776]

Sub-pathway: O-acetyl-L-homoserine from L-homoserine
Step 1 of 1: homoserine O-acetyltransferase (EC 2.3.1.31). Genes: metX (D8Y22_09365, A0A4S3TRY2)
  L-homoserine + acetyl-CoA = O-acetyl-L-homoserine + CoA [RHEA:13701]

Not placed at a step:
Other members. Genes: D8Y22_10045 (A0A4V3VLA9)
